Urate degradation in Crucibulum laeve

Class: Purine metabolism. Proteins placed by automatic annotation (unreviewed entries).

Other members. Genes: BDQ12DRAFT_763714 (A0A5C3LM83)
